UDP-alpha-D-glucuronate biosynthesis in Streptomyces tateyamensis

Class: Nucleotide-sugar biosynthesis. Proteins placed by automatic annotation (unreviewed entries).

Sub-pathway: UDP-alpha-D-glucuronate from UDP-alpha-D-glucose
Step 1 of 1: UDP-glucose 6-dehydrogenase (EC 1.1.1.22). Genes: C7C46_18435 (A0A2V4NNS2)
  UDP-alpha-D-glucose + 2 NAD(+) + H2O = UDP-alpha-D-glucuronate + 2 NADH + 3 H(+) [RHEA:23596]
